Organism: Reinekea forsetii. Proteins placed by automatic annotation (unreviewed entries).

Sub-pathway: iminoaspartate from L-aspartate (oxidase route)
Step 1 of 1: L-aspartate oxidase (EC 1.4.3.16). Genes: REIFOR_02229 (A0A2K8KRX0)
  L-aspartate + O2 = iminosuccinate + H2O2 [RHEA:25876]

Sub-pathway: nicotinate D-ribonucleotide from quinolinate
Step 1 of 1: nicotinate-nucleotide diphosphorylase (carboxylating) (EC 2.4.2.19). Genes: REIFOR_02654 (A0A2K8KSS6)
  nicotinate beta-D-ribonucleotide + CO2 + diphosphate = quinolinate + 5-phospho-alpha-D-ribose 1-diphosphate + 2 H(+) [RHEA:12733]

Sub-pathway: deamido-NAD(+) from nicotinate D-ribonucleotide
Step 1 of 1: nicotinate-nucleotide adenylyltransferase (EC 2.7.7.18). Genes: nadD (REIFOR_02643, A0A2K8KSS1)
  nicotinate beta-D-ribonucleotide + ATP + H(+) = deamido-NAD(+) + diphosphate [RHEA:22860]

Sub-pathway: NAD(+) from deamido-NAD(+) (L-Gln route)
Step 1 of 1: NAD(+) synthase (glutamine-hydrolyzing) (EC 6.3.5.1). Genes: nadE (REIFOR_00423, A0A2K8KKW1)
  deamido-NAD(+) + L-glutamine + ATP + H2O = L-glutamate + AMP + diphosphate + NAD(+) + H(+) [RHEA:24384]

Not placed at a step:
Other members. Genes: REIFOR_01033 (A0A2K8KMY3)

Pathway: NAD(+) biosynthesis (cofactor biosynthesis) in Reinekea forsetii.
